One subsystem of EMBL GEMs Vibrio nigripulchritudo SFn1, a genome-scale metabolic model of Vibrio nigripulchritudo SFn1: 4 reactions and 2 genes.
The model file names no subsystems; reactions are grouped by the subsystem or pathway that their identifiers have in BiGG, VMH, KEGG or MetaCyc, so a group may be only a fragment of its pathway.

reaction | equation | compartment | EC | gene rule | PMID
Glycerate kinase | ATP + (R)-Glycerate => 3-Phospho-D-glycerate + ADP + H+ | cytosol | 2.7.1.31 | WP_022549827.1 | -
Glycolate dehydrogenase (NAD) | Glyoxylate + H+ + NADH => Glycolate + NAD+ | cytosol | 1.1.1.79 | WP_022551808.1 | -
Glycolate dehydrogenase (NADP) | Glyoxylate + H+ + NADPH => Glycolate + NADP+ | cytosol | 1.1.1.79 | WP_022551808.1 | -
OXACOAL | ATP + CoA + Oxalate => AMP + Oxalyl-CoA + Diphosphate | cytosol | 6.2.1.8 | - | -

Genes: WP_022549827.1, WP_022551808.1

Subsystem: Glyoxylate Metabolism